Virion - Herpesvirus - Hirundo rustica (Barn swallow)
KEGG pathway hrt03266
Organism: Hirundo rustica (Barn swallow) (Eukaryotes > Animals > Birds > Passeriformes)
Derived from the reference map by orthology, which does not show that the pathway is active here.
Class: Genetic Information Processing > Information processing in viruses

Genes
IDE (120755558): insulysin [K01408; EC 3.4.24.56]
NECTIN1 (120762631): nectin-1 isoform X1 [K06081]
ITGB3 (120763837): integrin beta-3 isoform X1 [K06493]
IGF2R (120749919): cation-independent mannose-6-phosphate receptor [K06564]
